Pathway: Citrate cycle (TCA cycle) - Atta cephalotes (leaf cutting ant)
KEGG pathway acep00020
Organism: Atta cephalotes (leaf cutting ant) (Eukaryotes > Animals > Insects > Hymenoptera)
Projected from a reference pathway through KEGG orthologs, so not all of it need apply to this organism.
Class: Metabolism > Carbohydrate metabolism

Citrate cycle (TCA cycle, Krebs cycle) (module M00009, complete in this genome):
(1) Acetyl-CoA + Oxaloacetate <=> Citrate. Citrate + CoA <=> Acetyl-CoA + H2O + Oxaloacetate (R00351, EC 2.3.3.1). Catalysed by citrate synthase: 105625724, kdn (105621087).
(2) Citrate <=> Isocitrate. Citrate <=> cis-Aconitate + H2O (R01325, EC 4.2.1.3). Catalysed by aconitate hydratase: 105621595, 105624798. Then: Isocitrate <=> cis-Aconitate + H2O (R01900, EC 4.2.1.3). Catalysed by aconitate hydratase: 105621595, 105624798. Alternatively: Citrate <=> Isocitrate (R01324, EC 4.2.1.3). Catalysed by aconitate hydratase: 105621595, 105624798.
(3) Isocitrate => 2-Oxoglutarate. Isocitrate + NADP+ <=> Oxalosuccinate + NADPH + H+ (R01899, EC 1.1.1.42). Catalysed by isocitrate dehydrogenase: Idh (105625251). Then: Oxalosuccinate <=> 2-Oxoglutarate + CO2 (R00268, EC 1.1.1.42). Catalysed by isocitrate dehydrogenase: Idh. Alternatively: Isocitrate + NADP+ <=> 2-Oxoglutarate + CO2 + NADPH + H+ (R00267, EC 1.1.1.42). Catalysed by isocitrate dehydrogenase: Idh. Alternatively: Isocitrate + NAD+ <=> 2-Oxoglutarate + CO2 + NADH + H+ (R00709, EC 1.1.1.41). Catalysed by isocitrate dehydrogenase (NAD+): Idh3a (105624588), Idh3b (105619759), Idh3g (105624286).
(4) 2-Oxoglutarate + Enzyme N6-(lipoyl)lysine => [Dihydrolipoyllysine-residue succinyltransferase] S-succinyldihydrolipoyllysine. 2-Oxoglutarate + Thiamin diphosphate <=> 3-Carboxy-1-hydroxypropyl-ThPP + CO2 (R00621, EC 1.2.4.2). Catalysed by 2-oxoglutarate dehydrogenase E1 component: Nc73EF (105619566). Then: 3-Carboxy-1-hydroxypropyl-ThPP + Enzyme N6-(lipoyl)lysine <=> [Dihydrolipoyllysine-residue succinyltransferase] S-succinyldihydrolipoyllysine + Thiamin diphosphate (R03316, EC 1.2.4.2). Catalysed by 2-oxoglutarate dehydrogenase E1 component: Nc73EF. Alternatively: 2-Oxoglutarate + Enzyme N6-(lipoyl)lysine <=> [Dihydrolipoyllysine-residue succinyltransferase] S-succinyldihydrolipoyllysine + CO2 (R01700, EC 1.2.4.2). Catalysed by 2-oxoglutarate dehydrogenase E1 component: Nc73EF.
(5) [Dihydrolipoyllysine-residue succinyltransferase] S-succinyldihydrolipoyllysine <=> Succinyl-CoA + Enzyme N6-(dihydrolipoyl)lysine. Succinyl-CoA + Enzyme N6-(dihydrolipoyl)lysine <=> CoA + [Dihydrolipoyllysine-residue succinyltransferase] S-succinyldihydrolipoyllysine (R02570, EC 2.3.1.61). Catalysed by 2-oxoglutarate dehydrogenase E2 component (dihydrolipoamide succinyltransferase): 105625119.
(6) Enzyme N6-(dihydrolipoyl)lysine <=> Enzyme N6-(lipoyl)lysine. Enzyme N6-(dihydrolipoyl)lysine + NAD+ <=> Enzyme N6-(lipoyl)lysine + NADH + H+ (R07618, EC 1.8.1.4). Catalysed by dihydrolipoyl dehydrogenase: 105622182.
(7) Succinyl-CoA <=> Succinate. GTP + Succinate + CoA <=> GDP + Orthophosphate + Succinyl-CoA (R00432, EC 6.2.1.4). Catalysed by succinyl-CoA synthetase alpha subunit: Scsalpha1 (105627788); succinyl-CoA synthetase beta subunit: 105622044, ScsbetaG (105623132), 105622096. Alternatively: ITP + Succinate + CoA <=> IDP + Orthophosphate + Succinyl-CoA (R00727, EC 6.2.1.4). Catalysed by succinyl-CoA synthetase alpha subunit: Scsalpha1; succinyl-CoA synthetase beta subunit: 105622044, ScsbetaG, 105622096.
(8) Succinate <=> Fumarate. Quinone + Succinate <=> Hydroquinone + Fumarate (R02164, EC 1.3.5.1). Catalysed by succinate dehydrogenase (ubiquinone) flavoprotein subunit: 105620029, SdhA (105619946); succinate dehydrogenase (ubiquinone) iron-sulfur subunit: SdhB (105626696), 105619975; succinate dehydrogenase (ubiquinone) cytochrome b560 subunit: 105623534; succinate dehydrogenase (ubiquinone) membrane anchor subunit: SdhD (105625215).
(9) Fumarate <=> (S)-Malate. (S)-Malate <=> Fumarate + H2O (R01082, EC 4.2.1.2). Catalysed by fumarate hydratase, class II: 105621430.
(10) (S)-Malate <=> Oxaloacetate. (S)-Malate + NAD+ <=> Oxaloacetate + NADH + H+ (R00342, EC 1.1.1.37). Catalysed by malate dehydrogenase: Mdh1 (105620456); malate dehydrogenase: Mdh2 (105623235).

Pyruvate oxidation, pyruvate => acetyl-CoA (module M00307, complete in this genome):
(1) Pyruvate + Thiamin diphosphate => 2-(alpha-Hydroxyethyl)thiamine diphosphate. Pyruvate + Thiamin diphosphate <=> 2-(alpha-Hydroxyethyl)thiamine diphosphate + CO2 (R00014, EC 1.2.4.1). Catalysed by pyruvate dehydrogenase E1 component subunit alpha: 105622939, 105620200; pyruvate dehydrogenase E1 component subunit beta: Pdhb (105618869), 105620391.
(2) 2-(alpha-Hydroxyethyl)thiamine diphosphate + Enzyme N6-(lipoyl)lysine <=> [Dihydrolipoyllysine-residue acetyltransferase] S-acetyldihydrolipoyllysine + Thiamin diphosphate (R03270, EC 1.2.4.1). Catalysed by pyruvate dehydrogenase E1 component subunit alpha: 105622939, 105620200; pyruvate dehydrogenase E1 component subunit beta: Pdhb, 105620391.
(3) [Dihydrolipoyllysine-residue acetyltransferase] S-acetyldihydrolipoyllysine <=> Acetyl-CoA + Enzyme N6-(dihydrolipoyl)lysine. Acetyl-CoA + Enzyme N6-(dihydrolipoyl)lysine <=> CoA + [Dihydrolipoyllysine-residue acetyltransferase] S-acetyldihydrolipoyllysine (R02569, EC 2.3.1.12). Catalysed by pyruvate dehydrogenase E2 component (dihydrolipoyllysine-residue acetyltransferase): muc (105620132), 105625120.
* Alternative to steps 1-3: Pyruvate => Acetyl-CoA. Pyruvate + CoA + NAD+ <=> Acetyl-CoA + CO2 + NADH + H+ (R00209, EC 1.2.1.104). Catalysed by pyruvate dehydrogenase E1 component subunit alpha: 105622939, 105620200; pyruvate dehydrogenase E1 component subunit beta: Pdhb, 105620391; dihydrolipoyl dehydrogenase: 105622182; pyruvate dehydrogenase E2 component (dihydrolipoyllysine-residue acetyltransferase): muc, 105625120.
(4) Enzyme N6-(dihydrolipoyl)lysine <=> Enzyme N6-(lipoyl)lysine. Reaction R07618 (105622182), as in step 6 of module M00009.

Further reactions:
* Acetyl-CoA + Oxaloacetate <=> Citrate. ATP + Citrate + CoA <=> ADP + Orthophosphate + Acetyl-CoA + Oxaloacetate (R00352, EC 2.3.3.8). Catalysed by ATP citrate (pro-S)-lyase: ATPCL (105622935).
* Oxaloacetate => Phosphoenolpyruvate. GTP + Oxaloacetate <=> GDP + Phosphoenolpyruvate + CO2 (R00431, EC 4.1.1.32). Catalysed by phosphoenolpyruvate carboxykinase (GTP): 105621209.
* Oxaloacetate => Phosphoenolpyruvate. ITP + Oxaloacetate <=> IDP + Phosphoenolpyruvate + CO2 (R00726, EC 4.1.1.32). Catalysed by phosphoenolpyruvate carboxykinase (GTP): 105621209.
* Pyruvate => Oxaloacetate. ATP + Pyruvate + HCO3- <=> ADP + Orthophosphate + Oxaloacetate (R00344, EC 6.4.1.1). Catalysed by pyruvate carboxylase: PCB (105622875).

Modules complete in this genome:
* Citrate cycle, first carbon oxidation, oxaloacetate => 2-oxoglutarate (M00010)
* Citrate cycle, second carbon oxidation, 2-oxoglutarate => oxaloacetate (M00011)
* Gluconeogenesis, oxaloacetate => fructose-6P (M00003)
* Citrate cycle (TCA cycle, Krebs cycle) (M00009)
* Pyruvate oxidation, pyruvate => acetyl-CoA (M00307)
